Organism: Legionella fallonii LLAP-10. Proteins placed by automatic annotation (unreviewed entries).

Member: acyl phosphate:glycerol-3-phosphate acyltransferase (EC 2.3.1.275). Genes: plsY (LFA_3255, A0A098G9F2)
  an acyl phosphate + sn-glycerol 3-phosphate = a 1-acyl-sn-glycero-3-phosphate + phosphate [RHEA:34075]
Member: phosphate acyltransferase (EC 2.3.1.274). Genes: plsX (LFA_1321, A0A098G2N5)
  a fatty acyl-[ACP] + phosphate = an acyl phosphate + holo-[ACP] [RHEA:42292]

Pathway: phospholipid metabolism (lipid metabolism) in Legionella fallonii LLAP-10.
